Peptidoglycan biosynthesis in Holospora obtusa F1

Class: Cell wall biogenesis. Proteins placed by automatic annotation (unreviewed entries).

Member: D-alanine--D-alanine ligase (EC 6.3.2.4). Genes: ddl (P618_200868, W6TGH5)
  2 D-alanine + ATP = D-alanyl-D-alanine + ADP + phosphate + H(+) [RHEA:11224]
Member: UDP-N-acetylmuramate dehydrogenase (EC 1.3.1.98). Genes: murB (P618_201074, W6TD23)
  UDP-N-acetyl-alpha-D-muramate + NADP(+) = UDP-N-acetyl-3-O-(1-carboxyvinyl)-alpha-D-glucosamine + NADPH + H(+) [RHEA:12248]
Member: UDP-N-acetylglucosamine 1-carboxyvinyltransferase (EC 2.5.1.7). Genes: murA (P618_200193, W6TI00)
  phosphoenolpyruvate + UDP-N-acetyl-alpha-D-glucosamine = UDP-N-acetyl-3-O-(1-carboxyvinyl)-alpha-D-glucosamine + phosphate [RHEA:18681]
Member: UDP-N-acetylmuramate--L-alanine ligase (EC 6.3.2.8). Genes: murC (P618_201075, W6TDV7)
  UDP-N-acetyl-alpha-D-muramate + L-alanine + ATP = UDP-N-acetyl-alpha-D-muramoyl-L-alanine + ADP + phosphate + H(+) [RHEA:23372]
Member: peptidoglycan glycosyltransferase (EC 2.4.99.28). Genes: P618_200268 (W6THV1)
  [GlcNAc-(1->4)-Mur2Ac(oyl-L-Ala-gamma-D-Glu-L-Lys-D-Ala-D-Ala)](n)-di-trans,octa-cis-undecaprenyl diphosphate + beta-D-GlcNAc-(1->4)-Mur2Ac(oyl-L-Ala-gamma-D-Glu-L-Lys-D-Ala-D-Ala)-di-trans,octa-cis-undecaprenyl diphosphate = [GlcNAc-(1->4)-Mur2Ac(oyl-L-Ala-gamma-D-Glu-L-Lys-D-Ala-D-Ala)](n+1)-di-trans,octa-cis-undecaprenyl diphosphate + di-trans,octa-cis-undecaprenyl diphosphate + H(+) [RHEA:23708]
Member: UDP-N-acetylmuramoyl-tripeptide--D-alanyl-D-alanine ligase (EC 6.3.2.10). Genes: P618_200749 (W6TTF0)
  D-alanyl-D-alanine + UDP-N-acetyl-alpha-D-muramoyl-L-alanyl-gamma-D-glutamyl-meso-2,6-diaminopimelate + ATP = UDP-N-acetyl-alpha-D-muramoyl-L-alanyl-gamma-D-glutamyl-meso-2,6-diaminopimeloyl-D-alanyl-D-alanine + ADP + phosphate + H(+) [RHEA:28374]
Member: phospho-N-acetylmuramoyl-pentapeptide-transferase (EC 2.7.8.13). Genes: mraY (P618_200961, W6TE03)
  UDP-N-acetyl-alpha-D-muramoyl-L-alanyl-gamma-D-glutamyl-meso-2,6-diaminopimeloyl-D-alanyl-D-alanine + di-trans,octa-cis-undecaprenyl phosphate = di-trans,octa-cis-undecaprenyl diphospho-N-acetyl-alpha-D-muramoyl-L-alanyl-D-glutamyl-meso-2,6-diaminopimeloyl-D-alanyl-D-alanine + UMP [RHEA:28386]
Other members. Genes: P618_200869 (W6TDU8), P618_200338 (W6TEV2), P618_200237 (W6THW3)
